Organism: Pseudotsuga menziesii
Source: PlantRegMap
Method: promoter scan with the factor's binding motif, no further support

Genes with the motif in their promoter (792):
PSME_00055400 PSME_00016369 PSME_00009974 PSME_00047436 PSME_00016290 PSME_00020424 PSME_00043812 PSME_00012270 PSME_00034013 PSME_00019544 PSME_00027572 PSME_00056939 PSME_00026773 PSME_00046642 PSME_00050347 PSME_00053271 PSME_00026544 PSME_00005622 PSME_00011114 PSME_00027254 PSME_00020783 PSME_00053577 PSME_00032309 PSME_00046332 PSME_00052654
PSME_00035960 PSME_00014258 PSME_00016130 PSME_00051259 PSME_00030095 PSME_00004500 PSME_00034882 PSME_00043377 PSME_00049500 PSME_00051541 PSME_00011691 PSME_00051073 PSME_00048443 PSME_00026466 PSME_00038076 PSME_00047903 PSME_00019485 PSME_00017599 PSME_00041367 PSME_00032374 PSME_00003848 PSME_00047058 PSME_00020676 PSME_00005894 PSME_00030022
PSME_00057102 PSME_00047343 PSME_00021685 PSME_00043294 PSME_00030784 PSME_00041849 PSME_00045524 PSME_00052200 PSME_00039202 PSME_00023325 PSME_00011013 PSME_00004405 PSME_00047914 PSME_00011265 PSME_00012179 PSME_00009141 PSME_00037226 PSME_00003855 PSME_00032579 PSME_00023377 PSME_00009318 PSME_00032590 PSME_00046011 PSME_00031837 PSME_00001031
PSME_00041217 PSME_00023044 PSME_00020899 PSME_00037487 PSME_00023396 PSME_00022866 PSME_00006315 PSME_00014234 PSME_00037611 PSME_00004051 PSME_00040011 PSME_00031245 PSME_00024162 PSME_00015023 PSME_00056693 PSME_00039491 PSME_00019879 PSME_00038049 PSME_00031650 PSME_00031680 PSME_00038028 PSME_00022222 PSME_00042710 PSME_00004563 PSME_00047716
PSME_00045920 PSME_00032147 PSME_00040006 PSME_00048643 PSME_00027682 PSME_00035260 PSME_00031274 PSME_00017260 PSME_00039533 PSME_00044380 PSME_00053802 PSME_00016658 PSME_00043509 PSME_00018537 PSME_00055012 PSME_00046982 PSME_00052015 PSME_00053461 PSME_00005183 PSME_00035598 PSME_00020265 PSME_00014765 PSME_00043862 PSME_00027010 PSME_00009813
PSME_00032494 PSME_00044397 PSME_00039785 PSME_00053856 PSME_00028146 PSME_00033693 PSME_00048842 PSME_00021447 PSME_00009825 PSME_00043975 PSME_00033382 PSME_00009724 PSME_00026659 PSME_00017228 PSME_00053517 PSME_00013507 PSME_00051730 PSME_00051303 PSME_00020549 PSME_00042427 PSME_00043050 PSME_00033457 PSME_00009707 PSME_00011951 PSME_00053685
PSME_00044776 PSME_00016761 PSME_00009735 PSME_00041261 PSME_00047780 PSME_00012516 PSME_00027474 PSME_00043992 PSME_00051602 PSME_00025657 PSME_00046482 PSME_00013333 PSME_00042247 PSME_00006197 PSME_00048304 PSME_00000727 PSME_00048834 PSME_00027576 PSME_00054845 PSME_00025809 PSME_00023693 PSME_00017726 PSME_00030534 PSME_00031609 PSME_00051748
PSME_00045895 PSME_00005411 PSME_00032991 PSME_00004648 PSME_00048727 PSME_00014794 PSME_00043581 PSME_00031818 PSME_00041631 PSME_00040575 PSME_00017747 PSME_00044789 PSME_00008977 PSME_00009178 PSME_00015140 PSME_00022170 PSME_00031208 PSME_00003852 PSME_00002435 PSME_00018753 PSME_00053546 PSME_00026219 PSME_00009018 PSME_00007107 PSME_00012443
PSME_00008638 PSME_00023199 PSME_00041833 PSME_00018442 PSME_00023198 PSME_00032477 PSME_00015018 PSME_00042775 PSME_00057146 PSME_00032618 PSME_00017248 PSME_00043507 PSME_00025757 PSME_00051834 PSME_00044672 PSME_00010964 PSME_00025387 PSME_00014989 PSME_00004541 PSME_00006212 PSME_00050578 PSME_00015759 PSME_00019203 PSME_00031872 PSME_00024377
PSME_00019101 PSME_00051889 PSME_00019915 PSME_00008070 PSME_00028617 PSME_00012412 PSME_00008774 PSME_00028338 PSME_00020856 PSME_00021311 PSME_00001557 PSME_00053658 PSME_00030639 PSME_00050154 PSME_00021101 PSME_00057084 PSME_00019333 PSME_00014266 PSME_00048068 PSME_00019905 PSME_00040109 PSME_00010280 PSME_00040577 PSME_00004798 PSME_00000204
PSME_00018588 PSME_00013008 PSME_00030151 PSME_00041596 PSME_00013700 PSME_00036429 PSME_00047438 PSME_00003858 PSME_00008190 PSME_00019663 PSME_00018621 PSME_00008342 PSME_00029527 PSME_00008362 PSME_00052950 PSME_00048341 PSME_00021579 PSME_00026124 PSME_00016385 PSME_00001761 PSME_00053402 PSME_00035313 PSME_00028686 PSME_00043052 PSME_00020006
PSME_00000967 PSME_00014992 PSME_00043140 PSME_00001608 PSME_00032810 PSME_00046094 PSME_00023201 PSME_00011515 PSME_00046606 PSME_00032373 PSME_00024346 PSME_00043295 PSME_00035779 PSME_00042435 PSME_00043865 PSME_00038570 PSME_00015658 PSME_00033729 PSME_00048041 PSME_00038034 PSME_00010148 PSME_00050846 PSME_00014324 PSME_00020557 PSME_00012028
PSME_00033224 PSME_00026463 PSME_00025885 PSME_00027974 PSME_00008343 PSME_00040014 PSME_00049921 PSME_00014080 PSME_00035935 PSME_00017564 PSME_00000618 PSME_00016073 PSME_00056476 PSME_00013953 PSME_00032437 PSME_00055116 PSME_00047056 PSME_00008202 PSME_00030139 PSME_00033640 PSME_00009723 PSME_00034804 PSME_00039211 PSME_00030701 PSME_00000728
PSME_00042628 PSME_00023470 PSME_00048096 PSME_00015001 PSME_00016026 PSME_00008184 PSME_00043433 PSME_00034769 PSME_00002533 PSME_00024013 PSME_00016924 PSME_00023849 PSME_00014134 PSME_00004334 PSME_00057208 PSME_00029351 PSME_00021470 PSME_00002752 PSME_00008684 PSME_00031267 PSME_00009989 PSME_00049280 PSME_00025299 PSME_00034100 PSME_00052449
PSME_00039835 PSME_00009414 PSME_00001097 PSME_00037608 PSME_00047422 PSME_00035032 PSME_00042988 PSME_00053937 PSME_00026512 PSME_00016002 PSME_00025738 PSME_00037798 PSME_00026335 PSME_00042954 PSME_00047724 PSME_00025616 PSME_00040401 PSME_00029622 PSME_00005471 PSME_00030822 PSME_00024343 PSME_00045914 PSME_00057165 PSME_00009918 PSME_00056524
PSME_00025681 PSME_00011966 PSME_00012210 PSME_00037379 PSME_00034563 PSME_00057048 PSME_00034141 PSME_00004088 PSME_00027683 PSME_00031653 PSME_00009305 PSME_00000258 PSME_00022457 PSME_00015307 PSME_00042008 PSME_00037041 PSME_00000364 PSME_00041147 PSME_00002672 PSME_00050926 PSME_00015256 PSME_00033882 PSME_00003085 PSME_00055060 PSME_00004891
PSME_00048440 PSME_00009944 PSME_00051542 PSME_00047014 PSME_00022812 PSME_00029859 PSME_00052165 PSME_00050590 PSME_00017566 PSME_00045945 PSME_00017079 PSME_00023388 PSME_00044720 PSME_00035183 PSME_00046603 PSME_00038698 PSME_00049108 PSME_00047709 PSME_00002993 PSME_00011717 PSME_00000075 PSME_00037433 PSME_00031426 PSME_00018708 PSME_00023753
PSME_00023701 PSME_00022753 PSME_00035634 PSME_00011834 PSME_00021635 PSME_00000977 PSME_00025635 PSME_00002246 PSME_00015906 PSME_00046578 PSME_00054348 PSME_00023212 PSME_00025048 PSME_00053600 PSME_00004837 PSME_00046508 PSME_00015743 PSME_00007506 PSME_00041881 PSME_00033184 PSME_00027535 PSME_00045836 PSME_00041718 PSME_00015898 PSME_00010820
PSME_00040747 PSME_00037159 PSME_00050170 PSME_00006837 PSME_00029368 PSME_00002403 PSME_00029017 PSME_00029936 PSME_00050020 PSME_00042290 PSME_00025423 PSME_00002642 PSME_00052585 PSME_00009354 PSME_00008167 PSME_00013092 PSME_00016765 PSME_00012630 PSME_00041146 PSME_00039497 PSME_00035483 PSME_00028193 PSME_00037073 PSME_00043218 PSME_00016172
PSME_00002981 PSME_00024288 PSME_00010097 PSME_00015933 PSME_00051564 PSME_00004536 PSME_00015213 PSME_00010459 PSME_00004371 PSME_00001704 PSME_00034458 PSME_00056432 PSME_00001857 PSME_00024784 PSME_00007225 PSME_00053878 PSME_00018337 PSME_00000849 PSME_00002746 PSME_00024929 PSME_00021703 PSME_00043396 PSME_00020229 PSME_00044240 PSME_00028649
PSME_00016952 PSME_00016074 PSME_00018715 PSME_00026709 PSME_00050094 PSME_00033008 PSME_00043379 PSME_00009718 PSME_00023635 PSME_00004692 PSME_00016801 PSME_00037574 PSME_00045430 PSME_00031068 PSME_00054497 PSME_00033242 PSME_00047646 PSME_00032051 PSME_00029944 PSME_00032107 PSME_00028497 PSME_00029597 PSME_00052413 PSME_00034612 PSME_00004926
PSME_00008630 PSME_00039267 PSME_00012898 PSME_00055901 PSME_00043371 PSME_00045596 PSME_00027267 PSME_00021214 PSME_00050653 PSME_00042235 PSME_00039863 PSME_00039948 PSME_00033851 PSME_00021396 PSME_00004928 PSME_00055190 PSME_00014683 PSME_00033816 PSME_00005286 PSME_00027643 PSME_00022597 PSME_00041793 PSME_00056262 PSME_00042207 PSME_00000686
PSME_00046678 PSME_00025696 PSME_00018161 PSME_00040139 PSME_00016609 PSME_00044089 PSME_00049135 PSME_00044072 PSME_00028852 PSME_00004540 PSME_00042845 PSME_00002995 PSME_00006286 PSME_00004007 PSME_00022189 PSME_00004923 PSME_00012604 PSME_00056098 PSME_00020871 PSME_00011441 PSME_00007311 PSME_00052778 PSME_00050785 PSME_00032888 PSME_00039748
PSME_00003220 PSME_00054706 PSME_00043998 PSME_00016540 PSME_00057113 PSME_00042701 PSME_00003156 PSME_00019230 PSME_00019422 PSME_00017965 PSME_00007645 PSME_00054498 PSME_00019645 PSME_00038083 PSME_00040922 PSME_00051593 PSME_00041446 PSME_00045150 PSME_00035404 PSME_00056229 PSME_00015646 PSME_00037690 PSME_00041821 PSME_00023758 PSME_00018677
PSME_00002019 PSME_00034760 PSME_00023529 PSME_00003715 PSME_00032247 PSME_00015239 PSME_00023197 PSME_00031533 PSME_00024176 PSME_00027969 PSME_00040151 PSME_00004695 PSME_00051339 PSME_00029342 PSME_00045332 PSME_00040279 PSME_00037710 PSME_00011091 PSME_00004667 PSME_00049301 PSME_00043359 PSME_00005502 PSME_00031172 PSME_00008836 PSME_00031903
PSME_00021895 PSME_00054564 PSME_00056008 PSME_00039478 PSME_00049289 PSME_00034437 PSME_00041958 PSME_00017961 PSME_00035657 PSME_00016668 PSME_00031621 PSME_00025849 PSME_00050241 PSME_00000610 PSME_00040643 PSME_00029637 PSME_00018608 PSME_00027908 PSME_00001388 PSME_00002434 PSME_00046125 PSME_00006575 PSME_00028328 PSME_00027970 PSME_00003051
PSME_00004876 PSME_00013334 PSME_00043225 PSME_00047847 PSME_00045165 PSME_00047951 PSME_00042459 PSME_00019529 PSME_00038325 PSME_00052266 PSME_00027105 PSME_00014965 PSME_00013332 PSME_00042486 PSME_00022613 PSME_00013968 PSME_00036857 PSME_00006040 PSME_00034949 PSME_00040604 PSME_00021898 PSME_00014904 PSME_00023200 PSME_00026613 PSME_00033991
PSME_00005537 PSME_00034369 PSME_00046577 PSME_00037968 PSME_00003426 PSME_00048932 PSME_00020748 PSME_00038172 PSME_00012471 PSME_00019098 PSME_00029972 PSME_00034702 PSME_00019603 PSME_00028831 PSME_00035187 PSME_00003364 PSME_00047734 PSME_00027692 PSME_00026930 PSME_00056140 PSME_00056852 PSME_00005541 PSME_00040491 PSME_00048349 PSME_00051074
PSME_00028915 PSME_00007731 PSME_00050712 PSME_00015688 PSME_00035734 PSME_00000180 PSME_00013232 PSME_00011220 PSME_00030694 PSME_00043904 PSME_00034260 PSME_00024538 PSME_00017304 PSME_00022453 PSME_00049157 PSME_00030556 PSME_00026891 PSME_00014567 PSME_00043299 PSME_00001560 PSME_00044097 PSME_00037113 PSME_00022529 PSME_00055086 PSME_00016490
PSME_00056652 PSME_00054834 PSME_00032093 PSME_00015038 PSME_00014958 PSME_00017576 PSME_00032715 PSME_00033575 PSME_00004100 PSME_00010663 PSME_00053024 PSME_00037734 PSME_00020138 PSME_00047246 PSME_00016517 PSME_00029823 PSME_00022671 PSME_00010124 PSME_00041101 PSME_00040797 PSME_00055745 PSME_00018550 PSME_00014684 PSME_00055128 PSME_00043682
PSME_00034080 PSME_00024053 PSME_00051491 PSME_00043692 PSME_00007811 PSME_00052834 PSME_00041891 PSME_00016458 PSME_00003851 PSME_00004087 PSME_00018107 PSME_00012211 PSME_00051779 PSME_00045028 PSME_00014487 PSME_00040644 PSME_00009805 PSME_00017164 PSME_00017653 PSME_00010156 PSME_00036638 PSME_00019710 PSME_00000146 PSME_00021941 PSME_00040992
PSME_00044991 PSME_00044165 PSME_00047801 PSME_00054199 PSME_00014860 PSME_00029678 PSME_00037541 PSME_00026848 PSME_00048506 PSME_00035348 PSME_00042599 PSME_00005194 PSME_00005775 PSME_00054609 PSME_00002421 PSME_00032285 PSME_00040081

Regulon: PSME_00021940 targets
